Organism: Salix purpurea
Source: PlantRegMap
Method: promoter scan with the factor's binding motif, no further support

Genes with the motif in their promoter (1346):
SapurV1A.3778s0010, SapurV1A.0271s0300, SapurV1A.0382s0240, SapurV1A.0282s0110, SapurV1A.1011s0070, SapurV1A.0913s0100, SapurV1A.2250s0030, SapurV1A.0331s0210, SapurV1A.0658s0030, SapurV1A.0352s0060, SapurV1A.3185s0010, SapurV1A.0301s0110, SapurV1A.1156s0080, SapurV1A.1849s0020, SapurV1A.1510s0030, SapurV1A.0003s0310, SapurV1A.1588s0070, SapurV1A.0705s0120, SapurV1A.0021s0340, SapurV1A.0122s0040, SapurV1A.0046s0090, SapurV1A.0464s0090, SapurV1A.0373s0040, SapurV1A.4081s0010, SapurV1A.0581s0040,
SapurV1A.0225s0080, SapurV1A.0064s0200, SapurV1A.0825s0170, SapurV1A.0260s0310, SapurV1A.0139s0050, SapurV1A.1115s0010, SapurV1A.0641s0100, SapurV1A.0028s0310, SapurV1A.0188s0330, SapurV1A.0011s0520, SapurV1A.2919s0010, SapurV1A.0930s0050, SapurV1A.2846s0010, SapurV1A.0069s0150, SapurV1A.1758s0050, SapurV1A.0829s0170, SapurV1A.0053s0420, SapurV1A.2078s0050, SapurV1A.0158s0040, SapurV1A.0806s0170, SapurV1A.0015s0930, SapurV1A.0090s0530, SapurV1A.0279s0270, SapurV1A.0053s0150, SapurV1A.0177s0110,
SapurV1A.1506s0060, SapurV1A.0202s0280, SapurV1A.0962s0140, SapurV1A.0093s0260, SapurV1A.0524s0010, SapurV1A.0084s0610, SapurV1A.0003s0750, SapurV1A.0313s0100, SapurV1A.0418s0250, SapurV1A.0651s0020, SapurV1A.0153s0170, SapurV1A.0408s0040, SapurV1A.0924s0110, SapurV1A.0656s0010, SapurV1A.1692s0020, SapurV1A.0005s1140, SapurV1A.1765s0050, SapurV1A.2596s0010, SapurV1A.0010s1190, SapurV1A.0420s0190, SapurV1A.0021s0410, SapurV1A.1557s0050, SapurV1A.0905s0030, SapurV1A.0046s0400, SapurV1A.0094s0410,
SapurV1A.0630s0040, SapurV1A.0014s0310, SapurV1A.0977s0140, SapurV1A.0023s0820, SapurV1A.2283s0010, SapurV1A.0011s0420, SapurV1A.3020s0010, SapurV1A.0008s0930, SapurV1A.0409s0020, SapurV1A.0311s0290, SapurV1A.0014s1220, SapurV1A.0021s0430, SapurV1A.0902s0100, SapurV1A.0573s0030, SapurV1A.0643s0040, SapurV1A.0192s0220, SapurV1A.0207s0160, SapurV1A.0002s1150, SapurV1A.0061s0430, SapurV1A.0139s0400, SapurV1A.2876s0010, SapurV1A.0429s0280, SapurV1A.0001s2060, SapurV1A.0716s0060, SapurV1A.0999s0030,
SapurV1A.1747s0060, SapurV1A.0094s0080, SapurV1A.4372s0010, SapurV1A.0862s0140, SapurV1A.0017s0590, SapurV1A.0573s0050, SapurV1A.0355s0090, SapurV1A.4643s0010, SapurV1A.0508s0150, SapurV1A.2247s0010, SapurV1A.0115s0280, SapurV1A.0494s0180, SapurV1A.4102s0010, SapurV1A.0522s0040, SapurV1A.0488s0120, SapurV1A.0199s0290, SapurV1A.0032s0040, SapurV1A.0929s0030, SapurV1A.0025s0840, SapurV1A.1266s0010, SapurV1A.0005s0920, SapurV1A.0052s0790, SapurV1A.0397s0100, SapurV1A.0284s0030, SapurV1A.0540s0050,
SapurV1A.0089s0300, SapurV1A.0128s0020, SapurV1A.1078s0170, SapurV1A.0037s0710, SapurV1A.1184s0020, SapurV1A.0802s0140, SapurV1A.0010s0960, SapurV1A.0272s0250, SapurV1A.1638s0050, SapurV1A.0099s0350, SapurV1A.0195s0220, SapurV1A.1493s0060, SapurV1A.0132s0280, SapurV1A.1475s0020, SapurV1A.0333s0020, SapurV1A.0475s0130, SapurV1A.1642s0040, SapurV1A.0114s0440, SapurV1A.0347s0250, SapurV1A.6880s0010, SapurV1A.0096s0070, SapurV1A.0571s0210, SapurV1A.1104s0030, SapurV1A.0631s0010, SapurV1A.1897s0050,
SapurV1A.2764s0010, SapurV1A.0655s0020, SapurV1A.0405s0180, SapurV1A.1732s0040, SapurV1A.0613s0140, SapurV1A.0579s0170, SapurV1A.0918s0060, SapurV1A.0622s0160, SapurV1A.1400s0050, SapurV1A.0703s0010, SapurV1A.0286s0150, SapurV1A.0058s0720, SapurV1A.0095s0470, SapurV1A.0061s0180, SapurV1A.0345s0110, SapurV1A.0642s0050, SapurV1A.0278s0270, SapurV1A.0190s0140, SapurV1A.0059s0760, SapurV1A.0153s0320, SapurV1A.0117s0390, SapurV1A.0718s0030, SapurV1A.4468s0010, SapurV1A.0277s0070, SapurV1A.5021s0010,
SapurV1A.0672s0090, SapurV1A.0092s0100, SapurV1A.0307s0030, SapurV1A.0321s0350, SapurV1A.2953s0020, SapurV1A.0036s0580, SapurV1A.0158s0520, SapurV1A.0233s0140, SapurV1A.1723s0030, SapurV1A.0505s0080, SapurV1A.2746s0020, SapurV1A.0293s0050, SapurV1A.4889s0010, SapurV1A.0163s0120, SapurV1A.0094s0610, SapurV1A.0418s0240, SapurV1A.0056s0220, SapurV1A.1560s0020, SapurV1A.0597s0120, SapurV1A.0021s0910, SapurV1A.0930s0110, SapurV1A.0012s0920, SapurV1A.1485s0080, SapurV1A.1119s0020, SapurV1A.2466s0010,
SapurV1A.0768s0170, SapurV1A.0558s0100, SapurV1A.0046s0440, SapurV1A.0043s0290, SapurV1A.0070s0760, SapurV1A.0359s0060, SapurV1A.0913s0080, SapurV1A.0669s0020, SapurV1A.0104s0210, SapurV1A.0717s0140, SapurV1A.0014s0870, SapurV1A.0259s0030, SapurV1A.0483s0050, SapurV1A.0800s0050, SapurV1A.0108s0360, SapurV1A.0350s0100, SapurV1A.2454s0030, SapurV1A.0552s0050, SapurV1A.0185s0070, SapurV1A.0051s0480, SapurV1A.0113s0180, SapurV1A.0454s0040, SapurV1A.0389s0060, SapurV1A.0150s0270, SapurV1A.0444s0290,
SapurV1A.1103s0010, SapurV1A.0001s2190, SapurV1A.0079s0460, SapurV1A.0081s0750, SapurV1A.2009s0030, SapurV1A.0773s0140, SapurV1A.0105s0410, SapurV1A.0133s0400, SapurV1A.0106s0180, SapurV1A.0735s0050, SapurV1A.0221s0050, SapurV1A.0293s0030, SapurV1A.0490s0260, SapurV1A.0241s0220, SapurV1A.1466s0070, SapurV1A.0071s0350, SapurV1A.1049s0040, SapurV1A.0714s0040, SapurV1A.1457s0050, SapurV1A.0241s0070, SapurV1A.1837s0050, SapurV1A.0304s0230, SapurV1A.0247s0030, SapurV1A.0136s0110, SapurV1A.0002s0240,
SapurV1A.0056s0590, SapurV1A.0349s0110, SapurV1A.3017s0030, SapurV1A.0548s0130, SapurV1A.0032s0090, SapurV1A.0063s0300, SapurV1A.0900s0040, SapurV1A.0861s0130, SapurV1A.1667s0010, SapurV1A.0266s0480, SapurV1A.0219s0310, SapurV1A.1256s0040, SapurV1A.0514s0240, SapurV1A.0014s0930, SapurV1A.0530s0080, SapurV1A.1493s0040, SapurV1A.0282s0190, SapurV1A.1196s0070, SapurV1A.0005s0660, SapurV1A.0616s0030, SapurV1A.0456s0150, SapurV1A.0245s0020, SapurV1A.1585s0040, SapurV1A.0347s0130, SapurV1A.0930s0070,
SapurV1A.0044s0340, SapurV1A.2243s0030, SapurV1A.0103s0290, SapurV1A.1065s0010, SapurV1A.3101s0010, SapurV1A.0046s0030, SapurV1A.0919s0010, SapurV1A.0684s0010, SapurV1A.0045s0150, SapurV1A.0145s0250, SapurV1A.0166s0230, SapurV1A.0531s0090, SapurV1A.0248s0310, SapurV1A.0282s0080, SapurV1A.0045s0580, SapurV1A.0787s0010, SapurV1A.2526s0010, SapurV1A.3015s0030, SapurV1A.0655s0170, SapurV1A.0757s0070, SapurV1A.0016s1300, SapurV1A.0989s0040, SapurV1A.0043s0670, SapurV1A.0251s0220, SapurV1A.0364s0270,
SapurV1A.0014s1170, SapurV1A.0046s0200, SapurV1A.0333s0160, SapurV1A.0204s0170, SapurV1A.0033s0190, SapurV1A.0055s0060, SapurV1A.3577s0020, SapurV1A.0287s0260, SapurV1A.0530s0070, SapurV1A.1499s0070, SapurV1A.0010s0660, SapurV1A.0060s0560, SapurV1A.0149s0440, SapurV1A.0159s0260, SapurV1A.0107s0070, SapurV1A.0344s0040, SapurV1A.0088s0420, SapurV1A.0090s0190, SapurV1A.0586s0050, SapurV1A.1271s0020, SapurV1A.1565s0020, SapurV1A.1297s0010, SapurV1A.0150s0120, SapurV1A.3824s0020, SapurV1A.1617s0090,
SapurV1A.0829s0160, SapurV1A.0371s0170, SapurV1A.0540s0040, SapurV1A.0192s0170, SapurV1A.1720s0020, SapurV1A.1349s0090, SapurV1A.0311s0200, SapurV1A.0010s0820, SapurV1A.0012s0540, SapurV1A.0458s0230, SapurV1A.0612s0160, SapurV1A.0164s0220, SapurV1A.0422s0140, SapurV1A.0111s0270, SapurV1A.0333s0330, SapurV1A.0501s0060, SapurV1A.0005s1120, SapurV1A.0276s0260, SapurV1A.0292s0030, SapurV1A.3956s0010, SapurV1A.2881s0010, SapurV1A.0345s0340, SapurV1A.0140s0440, SapurV1A.0048s0750, SapurV1A.0412s0230,
SapurV1A.0045s0350, SapurV1A.0521s0080, SapurV1A.0324s0210, SapurV1A.2981s0010, SapurV1A.0142s0070, SapurV1A.0016s0510, SapurV1A.2003s0070, SapurV1A.1790s0050, SapurV1A.0465s0220, SapurV1A.0469s0040, SapurV1A.6879s0010, SapurV1A.0033s0390, SapurV1A.1887s0010, SapurV1A.0335s0080, SapurV1A.0918s0010, SapurV1A.0038s0390, SapurV1A.1329s0020, SapurV1A.0236s0510, SapurV1A.2828s0010, SapurV1A.5567s0020, SapurV1A.0139s0110, SapurV1A.0040s0570, SapurV1A.0834s0040, SapurV1A.0085s0040, SapurV1A.0081s0080,
SapurV1A.0456s0160, SapurV1A.0231s0270, SapurV1A.0238s0020, SapurV1A.0316s0240, SapurV1A.0432s0040, SapurV1A.0063s0200, SapurV1A.0487s0020, SapurV1A.0410s0160, SapurV1A.0066s0180, SapurV1A.0769s0150, SapurV1A.0128s0240, SapurV1A.0236s0180, SapurV1A.1034s0110, SapurV1A.0309s0120, SapurV1A.0105s0230, SapurV1A.6497s0010, SapurV1A.0158s0160, SapurV1A.0035s0360, SapurV1A.0019s0050, SapurV1A.0887s0110, SapurV1A.1631s0040, SapurV1A.0028s0240, SapurV1A.0153s0040, SapurV1A.0076s0170, SapurV1A.1349s0010,
SapurV1A.1245s0010, SapurV1A.0268s0080, SapurV1A.0844s0060, SapurV1A.0538s0110, SapurV1A.0379s0250, SapurV1A.0382s0090, SapurV1A.5364s0020, SapurV1A.0291s0200, SapurV1A.1041s0050, SapurV1A.0401s0150, SapurV1A.1937s0010, SapurV1A.0548s0150, SapurV1A.0176s0120, SapurV1A.1374s0060, SapurV1A.0651s0040, SapurV1A.0076s0160, SapurV1A.0168s0100, SapurV1A.0691s0140, SapurV1A.0687s0080, SapurV1A.5165s0010, SapurV1A.0098s0030, SapurV1A.1946s0020, SapurV1A.0949s0060, SapurV1A.0395s0020, SapurV1A.0002s0720,
SapurV1A.1018s0140, SapurV1A.2077s0030, SapurV1A.0014s0750, SapurV1A.0289s0220, SapurV1A.0177s0090, SapurV1A.0010s1210, SapurV1A.1633s0030, SapurV1A.0392s0110, SapurV1A.0046s0370, SapurV1A.0070s0390, SapurV1A.0066s0290, SapurV1A.0017s0830, SapurV1A.0708s0090, SapurV1A.2519s0010, SapurV1A.0387s0100, SapurV1A.0124s0450, SapurV1A.0096s0230, SapurV1A.5162s0010, SapurV1A.0022s0640, SapurV1A.0032s0550, SapurV1A.0110s0040, SapurV1A.0100s0350, SapurV1A.0087s0020, SapurV1A.0013s0210, SapurV1A.0843s0050,
SapurV1A.0405s0150, SapurV1A.0049s0050, SapurV1A.0059s0640, SapurV1A.0068s0410, SapurV1A.0867s0130, SapurV1A.0781s0130, SapurV1A.0249s0170, SapurV1A.0262s0060, SapurV1A.0032s0510, SapurV1A.0128s0010, SapurV1A.2088s0020, SapurV1A.1394s0040, SapurV1A.1220s0060, SapurV1A.0180s0230, SapurV1A.0073s0230, SapurV1A.1131s0040, SapurV1A.0248s0250, SapurV1A.0168s0230, SapurV1A.1377s0080, SapurV1A.1144s0090, SapurV1A.2489s0030, SapurV1A.1588s0020, SapurV1A.1713s0040, SapurV1A.1304s0070, SapurV1A.0256s0210,
SapurV1A.1535s0030, SapurV1A.0613s0070, SapurV1A.0963s0050, SapurV1A.0153s0250, SapurV1A.0270s0090, SapurV1A.0043s0300, SapurV1A.0279s0010, SapurV1A.2879s0020, SapurV1A.1150s0090, SapurV1A.0004s0180, SapurV1A.0342s0140, SapurV1A.0032s0020, SapurV1A.2300s0010, SapurV1A.0306s0040, SapurV1A.0306s0070, SapurV1A.0072s0630, SapurV1A.0139s0080, SapurV1A.0234s0020, SapurV1A.1862s0030, SapurV1A.1107s0030, SapurV1A.0243s0340, SapurV1A.0060s0690, SapurV1A.0009s0240, SapurV1A.2089s0020, SapurV1A.1437s0010,
SapurV1A.0264s0190, SapurV1A.0045s0080, SapurV1A.0032s0250, SapurV1A.1875s0010, SapurV1A.0456s0110, SapurV1A.0616s0070, SapurV1A.1851s0040, SapurV1A.0754s0170, SapurV1A.2128s0030, SapurV1A.0539s0190, SapurV1A.0145s0130, SapurV1A.0001s1110, SapurV1A.0928s0050, SapurV1A.0516s0060, SapurV1A.0232s0090, SapurV1A.0643s0100, SapurV1A.1596s0060, SapurV1A.0525s0140, SapurV1A.0039s0690, SapurV1A.0220s0040, SapurV1A.1550s0030, SapurV1A.0266s0210, SapurV1A.3348s0020, SapurV1A.0419s0080, SapurV1A.0123s0090,
SapurV1A.0415s0020, SapurV1A.0453s0270, SapurV1A.0167s0300, SapurV1A.0862s0150, SapurV1A.0340s0250, SapurV1A.1037s0080, SapurV1A.1693s0020, SapurV1A.0524s0160, SapurV1A.0723s0090, SapurV1A.0024s0340, SapurV1A.1801s0040, SapurV1A.0114s0050, SapurV1A.0005s1130, SapurV1A.0337s0080, SapurV1A.0166s0120, SapurV1A.0028s0120, SapurV1A.0016s0520, SapurV1A.0055s0280, SapurV1A.0442s0250, SapurV1A.1906s0020, SapurV1A.0005s0420, SapurV1A.0002s0500, SapurV1A.0733s0100, SapurV1A.0449s0250, SapurV1A.0025s0090,
SapurV1A.1862s0040, SapurV1A.0052s0170, SapurV1A.1928s0030, SapurV1A.1756s0040, SapurV1A.5706s0010, SapurV1A.1085s0080, SapurV1A.0150s0230, SapurV1A.0721s0060, SapurV1A.0802s0080, SapurV1A.0207s0100, SapurV1A.0294s0110, SapurV1A.0176s0240, SapurV1A.1146s0030, SapurV1A.0074s0320, SapurV1A.3088s0020, SapurV1A.0133s0210, SapurV1A.0450s0080, SapurV1A.0134s0170, SapurV1A.5796s0010, SapurV1A.4488s0010, SapurV1A.0226s0130, SapurV1A.0031s0430, SapurV1A.0105s0140, SapurV1A.0413s0170, SapurV1A.5977s0010,
SapurV1A.0762s0150, SapurV1A.0075s0060, SapurV1A.0421s0030, SapurV1A.1419s0060, SapurV1A.0050s0060, SapurV1A.0371s0150, SapurV1A.0184s0330, SapurV1A.0096s0010, SapurV1A.1595s0040, SapurV1A.1881s0010, SapurV1A.0061s0630, SapurV1A.0176s0510, SapurV1A.3197s0020, SapurV1A.3154s0010, SapurV1A.0474s0080, SapurV1A.0643s0180, SapurV1A.0035s0780, SapurV1A.1349s0110, SapurV1A.0042s0370, SapurV1A.0317s0150, SapurV1A.3192s0020, SapurV1A.0709s0210, SapurV1A.1732s0070, SapurV1A.0632s0010, SapurV1A.0162s0450,
SapurV1A.0023s0750, SapurV1A.0051s0290, SapurV1A.0025s0940, SapurV1A.0195s0210, SapurV1A.0188s0030, SapurV1A.0064s0120, SapurV1A.0041s0040, SapurV1A.0296s0100, SapurV1A.0119s0310, SapurV1A.0339s0050, SapurV1A.0566s0070, SapurV1A.2000s0010, SapurV1A.0096s0460, SapurV1A.0127s0190, SapurV1A.0015s0960, SapurV1A.1044s0080, SapurV1A.0801s0170, SapurV1A.0070s0700, SapurV1A.0895s0020, SapurV1A.0021s0600, SapurV1A.0191s0260, SapurV1A.0610s0090, SapurV1A.0308s0280, SapurV1A.0649s0110, SapurV1A.0369s0110,
SapurV1A.0130s0040, SapurV1A.0845s0110, SapurV1A.0533s0040, SapurV1A.0022s0270, SapurV1A.0176s0100, SapurV1A.0481s0120, SapurV1A.4291s0010, SapurV1A.1475s0080, SapurV1A.0327s0100, SapurV1A.0580s0130, SapurV1A.0009s0260, SapurV1A.0747s0040, SapurV1A.0326s0380, SapurV1A.0498s0260, SapurV1A.1293s0070, SapurV1A.2780s0010, SapurV1A.0978s0100, SapurV1A.0245s0070, SapurV1A.0476s0200, SapurV1A.0512s0020, SapurV1A.1196s0010, SapurV1A.0544s0120, SapurV1A.0977s0050, SapurV1A.0449s0180, SapurV1A.0890s0010,
SapurV1A.0320s0040, SapurV1A.0240s0190, SapurV1A.0018s0240, SapurV1A.0204s0130, SapurV1A.0020s0140, SapurV1A.0258s0300, SapurV1A.0735s0120, SapurV1A.0994s0040, SapurV1A.0794s0020, SapurV1A.0287s0060, SapurV1A.0742s0030, SapurV1A.0092s0240, SapurV1A.0616s0090, SapurV1A.0389s0280, SapurV1A.5236s0020, SapurV1A.0084s0630, SapurV1A.0111s0240, SapurV1A.0340s0280, SapurV1A.0034s0160, SapurV1A.0025s0920, SapurV1A.0266s0560, SapurV1A.0589s0100, SapurV1A.1162s0060, SapurV1A.0317s0100, SapurV1A.0708s0150,
SapurV1A.3827s0010, SapurV1A.1512s0010, SapurV1A.0203s0170, SapurV1A.0005s0530, SapurV1A.0292s0170, SapurV1A.0106s0090, SapurV1A.0136s0250, SapurV1A.2554s0010, SapurV1A.0893s0010, SapurV1A.0321s0330, SapurV1A.0732s0070, SapurV1A.0020s0040, SapurV1A.0015s0650, SapurV1A.0450s0030, SapurV1A.0211s0200, SapurV1A.1055s0150, SapurV1A.8814s0010, SapurV1A.1533s0110, SapurV1A.0060s0030, SapurV1A.0139s0060, SapurV1A.0545s0080, SapurV1A.0075s0040, SapurV1A.0189s0330, SapurV1A.0413s0010, SapurV1A.0057s0480,
SapurV1A.0580s0120, SapurV1A.0452s0080, SapurV1A.0131s0110, SapurV1A.0852s0020, SapurV1A.0646s0150, SapurV1A.0863s0020, SapurV1A.0203s0160, SapurV1A.0151s0130, SapurV1A.0450s0060, SapurV1A.1453s0060, SapurV1A.0249s0110, SapurV1A.0768s0100, SapurV1A.0853s0060, SapurV1A.0568s0060, SapurV1A.0002s0030, SapurV1A.0005s0950, SapurV1A.2301s0020, SapurV1A.0047s0580, SapurV1A.0456s0140, SapurV1A.0138s0170, SapurV1A.5141s0010, SapurV1A.1339s0070, SapurV1A.1301s0050, SapurV1A.0537s0030, SapurV1A.0005s1090,
SapurV1A.0073s0270, SapurV1A.0122s0110, SapurV1A.3773s0010, SapurV1A.1150s0070, SapurV1A.0005s0870, SapurV1A.0835s0060, SapurV1A.0016s0110, SapurV1A.0133s0080, SapurV1A.0289s0210, SapurV1A.1545s0060, SapurV1A.0474s0160, SapurV1A.0613s0060, SapurV1A.0642s0070, SapurV1A.0434s0090, SapurV1A.0281s0040, SapurV1A.0096s0400, SapurV1A.0169s0120, SapurV1A.0258s0320, SapurV1A.0757s0060, SapurV1A.1156s0030, SapurV1A.2944s0020, SapurV1A.0218s0290, SapurV1A.0621s0020, SapurV1A.0236s0360, SapurV1A.0332s0180,
SapurV1A.0643s0110, SapurV1A.0129s0500, SapurV1A.0322s0080, SapurV1A.0013s0220, SapurV1A.0523s0270, SapurV1A.0963s0090, SapurV1A.0220s0420, SapurV1A.1413s0040, SapurV1A.1472s0080, SapurV1A.0050s0320, SapurV1A.0213s0410, SapurV1A.1744s0030, SapurV1A.1258s0090, SapurV1A.0084s0580, SapurV1A.2900s0030, SapurV1A.1647s0040, SapurV1A.0705s0100, SapurV1A.0442s0120, SapurV1A.0166s0470, SapurV1A.0225s0290, SapurV1A.0695s0050, SapurV1A.3425s0010, SapurV1A.0393s0210, SapurV1A.0888s0160, SapurV1A.0005s1150,
SapurV1A.0266s0460, SapurV1A.1830s0020, SapurV1A.0354s0160, SapurV1A.0141s0300, SapurV1A.0368s0110, SapurV1A.0494s0200, SapurV1A.0103s0210, SapurV1A.0081s0550, SapurV1A.1856s0040, SapurV1A.0190s0060, SapurV1A.0424s0250, SapurV1A.0061s0250, SapurV1A.0468s0290, SapurV1A.0062s0100, SapurV1A.0054s0500, SapurV1A.0185s0330, SapurV1A.1362s0010, SapurV1A.0636s0110, SapurV1A.0259s0220, SapurV1A.0358s0080, SapurV1A.0005s1080, SapurV1A.1150s0120, SapurV1A.7167s0010, SapurV1A.0176s0330, SapurV1A.0696s0060,
SapurV1A.0031s0100, SapurV1A.0754s0060, SapurV1A.0041s0620, SapurV1A.0914s0070, SapurV1A.0077s0240, SapurV1A.0160s0170, SapurV1A.0228s0150, SapurV1A.0924s0080, SapurV1A.5367s0010, SapurV1A.0184s0430, SapurV1A.1092s0060, SapurV1A.1243s0020, SapurV1A.0353s0210, SapurV1A.0008s0270, SapurV1A.0153s0360, SapurV1A.4075s0010, SapurV1A.3952s0010, SapurV1A.0008s0770, SapurV1A.1306s0010, SapurV1A.0097s0190, SapurV1A.0555s0120, SapurV1A.0920s0070, SapurV1A.0484s0170, SapurV1A.5233s0010, SapurV1A.0006s0720,
SapurV1A.0041s0170, SapurV1A.0832s0130, SapurV1A.0436s0040, SapurV1A.1622s0080, SapurV1A.0379s0170, SapurV1A.0320s0010, SapurV1A.6502s0010, SapurV1A.0149s0570, SapurV1A.2229s0010, SapurV1A.0368s0120, SapurV1A.0014s0950, SapurV1A.5088s0010, SapurV1A.1545s0090, SapurV1A.0027s0580, SapurV1A.0359s0120, SapurV1A.0010s0140, SapurV1A.0369s0100, SapurV1A.0014s0710, SapurV1A.1157s0040, SapurV1A.0205s0270, SapurV1A.0090s0560, SapurV1A.0890s0090, SapurV1A.0025s0730, SapurV1A.0559s0350, SapurV1A.0167s0330,
SapurV1A.0254s0130, SapurV1A.0168s0090, SapurV1A.0470s0210, SapurV1A.0317s0070, SapurV1A.0098s0410, SapurV1A.0214s0140, SapurV1A.0311s0270, SapurV1A.0099s0380, SapurV1A.1036s0020, SapurV1A.1787s0020, SapurV1A.0096s0150, SapurV1A.2128s0010, SapurV1A.2501s0010, SapurV1A.0072s0690, SapurV1A.0279s0350, SapurV1A.0029s0110, SapurV1A.0150s0260, SapurV1A.2004s0010, SapurV1A.0644s0010, SapurV1A.1836s0080, SapurV1A.0817s0060, SapurV1A.0090s0280, SapurV1A.2775s0010, SapurV1A.0001s2160, SapurV1A.0160s0160,
SapurV1A.0314s0320, SapurV1A.1549s0040, SapurV1A.1450s0060, SapurV1A.1152s0020, SapurV1A.0554s0160, SapurV1A.1187s0080, SapurV1A.1195s0070, SapurV1A.0677s0060, SapurV1A.0006s1380, SapurV1A.0245s0060, SapurV1A.0176s0540, SapurV1A.0223s0230, SapurV1A.0514s0150, SapurV1A.0581s0140, SapurV1A.0279s0360, SapurV1A.0009s1190, SapurV1A.0187s0400, SapurV1A.1030s0120, SapurV1A.0038s0640, SapurV1A.0006s1120, SapurV1A.4115s0020, SapurV1A.0137s0260, SapurV1A.0623s0100, SapurV1A.0125s0520, SapurV1A.1915s0040,
SapurV1A.0237s0060, SapurV1A.0034s0320, SapurV1A.1346s0030, SapurV1A.0668s0180, SapurV1A.5969s0010, SapurV1A.1482s0040, SapurV1A.1455s0010, SapurV1A.0320s0140, SapurV1A.0888s0150, SapurV1A.0317s0330, SapurV1A.0886s0090, SapurV1A.0305s0080, SapurV1A.0288s0170, SapurV1A.0551s0030, SapurV1A.0518s0130, SapurV1A.0890s0160, SapurV1A.5521s0010, SapurV1A.0626s0150, SapurV1A.1249s0060, SapurV1A.1325s0040, SapurV1A.0249s0140, SapurV1A.0098s0130, SapurV1A.0165s0040, SapurV1A.0191s0100, SapurV1A.0055s0010,
SapurV1A.0100s0320, SapurV1A.0188s0310, SapurV1A.0089s0090, SapurV1A.0376s0050, SapurV1A.1164s0050, SapurV1A.0266s0380, SapurV1A.0979s0050, SapurV1A.0018s0870, SapurV1A.0007s0990, SapurV1A.0480s0210, SapurV1A.1521s0010, SapurV1A.0130s0420, SapurV1A.0122s0590, SapurV1A.0053s0700, SapurV1A.0016s0230, SapurV1A.5119s0010, SapurV1A.0918s0130, SapurV1A.0061s0350, SapurV1A.0280s0090, SapurV1A.0080s0290, SapurV1A.0070s0130, SapurV1A.0347s0040, SapurV1A.0013s0770, SapurV1A.1804s0040, SapurV1A.1998s0040,
SapurV1A.0049s0150, SapurV1A.0032s0220, SapurV1A.0509s0080, SapurV1A.0345s0200, SapurV1A.1244s0010, SapurV1A.0908s0030, SapurV1A.0024s0050, SapurV1A.1701s0030, SapurV1A.1506s0040, SapurV1A.0027s0860, SapurV1A.0573s0130, SapurV1A.0516s0050, SapurV1A.0468s0300, SapurV1A.0443s0020, SapurV1A.1429s0010, SapurV1A.3968s0020, SapurV1A.0917s0090, SapurV1A.0001s2050, SapurV1A.0022s0340, SapurV1A.0796s0030, SapurV1A.0570s0040, SapurV1A.0097s0120, SapurV1A.2295s0010, SapurV1A.0348s0340, SapurV1A.1240s0100,
SapurV1A.1874s0010, SapurV1A.0140s0350, SapurV1A.0163s0070, SapurV1A.0408s0100, SapurV1A.0010s0200, SapurV1A.0294s0220, SapurV1A.1030s0130, SapurV1A.1694s0030, SapurV1A.2631s0020, SapurV1A.4293s0010, SapurV1A.0268s0030, SapurV1A.0442s0110, SapurV1A.2081s0020, SapurV1A.0619s0020, SapurV1A.0116s0040, SapurV1A.0194s0180, SapurV1A.0541s0070, SapurV1A.3077s0010, SapurV1A.0080s0300, SapurV1A.0901s0050, SapurV1A.0145s0390, SapurV1A.0525s0150, SapurV1A.0005s0850, SapurV1A.0709s0040, SapurV1A.0204s0140,
SapurV1A.0001s0580, SapurV1A.1378s0020, SapurV1A.0345s0020, SapurV1A.0405s0100, SapurV1A.2595s0010, SapurV1A.0186s0530, SapurV1A.3326s0010, SapurV1A.0306s0110, SapurV1A.0450s0190, SapurV1A.2265s0040, SapurV1A.0559s0030, SapurV1A.0046s0150, SapurV1A.0363s0010, SapurV1A.1164s0090, SapurV1A.0716s0040, SapurV1A.1051s0030, SapurV1A.1172s0020, SapurV1A.1406s0030, SapurV1A.0159s0150, SapurV1A.0587s0080, SapurV1A.1496s0060, SapurV1A.2577s0010, SapurV1A.0728s0100, SapurV1A.0313s0020, SapurV1A.0195s0320,
SapurV1A.0150s0130, SapurV1A.0894s0180, SapurV1A.0119s0370, SapurV1A.0375s0060, SapurV1A.1156s0150, SapurV1A.0011s0690, SapurV1A.0027s0310, SapurV1A.0283s0050, SapurV1A.1460s0060, SapurV1A.0039s0590, SapurV1A.0475s0140, SapurV1A.0848s0060, SapurV1A.0277s0220, SapurV1A.0263s0410, SapurV1A.0655s0120, SapurV1A.2566s0010, SapurV1A.0222s0110, SapurV1A.0578s0080, SapurV1A.0162s0390, SapurV1A.0754s0030, SapurV1A.1444s0010, SapurV1A.0183s0320, SapurV1A.0263s0360, SapurV1A.0605s0100, SapurV1A.0004s0930,
SapurV1A.0910s0080, SapurV1A.0707s0050, SapurV1A.0248s0290, SapurV1A.0660s0180, SapurV1A.1217s0050, SapurV1A.2388s0030, SapurV1A.0385s0050, SapurV1A.0076s0200, SapurV1A.4177s0010, SapurV1A.0332s0130, SapurV1A.4292s0010, SapurV1A.1212s0030, SapurV1A.0333s0080, SapurV1A.1442s0040, SapurV1A.0300s0050, SapurV1A.0051s0140, SapurV1A.0692s0030, SapurV1A.1058s0050, SapurV1A.0384s0080, SapurV1A.0462s0020, SapurV1A.0828s0010, SapurV1A.1163s0010, SapurV1A.0374s0370, SapurV1A.0667s0060, SapurV1A.0263s0010,
SapurV1A.2567s0020, SapurV1A.0372s0230, SapurV1A.0015s0970, SapurV1A.0016s0730, SapurV1A.0203s0100, SapurV1A.0205s0200, SapurV1A.0015s0460, SapurV1A.0330s0060, SapurV1A.4211s0010, SapurV1A.1230s0010, SapurV1A.0297s0180, SapurV1A.0633s0160, SapurV1A.0060s0740, SapurV1A.0038s0040, SapurV1A.1790s0040, SapurV1A.0704s0030, SapurV1A.4224s0020, SapurV1A.0250s0020, SapurV1A.3851s0010, SapurV1A.1436s0090, SapurV1A.0441s0070, SapurV1A.0038s0560, SapurV1A.0670s0190, SapurV1A.0006s1370, SapurV1A.2740s0010,
SapurV1A.1523s0050, SapurV1A.0836s0120, SapurV1A.0970s0060, SapurV1A.0476s0060, SapurV1A.0001s1150, SapurV1A.0601s0040, SapurV1A.0797s0070, SapurV1A.0248s0300, SapurV1A.0316s0260, SapurV1A.0806s0240, SapurV1A.0282s0070, SapurV1A.0030s0390, SapurV1A.0644s0110, SapurV1A.2744s0010, SapurV1A.0209s0300, SapurV1A.0426s0110, SapurV1A.0260s0030, SapurV1A.0163s0040, SapurV1A.5012s0010, SapurV1A.0420s0120, SapurV1A.0035s0800, SapurV1A.2062s0040, SapurV1A.0149s0470, SapurV1A.0027s0590, SapurV1A.0733s0090,
SapurV1A.1363s0020, SapurV1A.0803s0170, SapurV1A.0219s0390, SapurV1A.0002s1040, SapurV1A.0367s0310, SapurV1A.0143s0260, SapurV1A.2758s0010, SapurV1A.1024s0040, SapurV1A.1300s0090, SapurV1A.0482s0080, SapurV1A.2120s0020, SapurV1A.0262s0090, SapurV1A.0019s0290, SapurV1A.0031s0060, SapurV1A.0919s0020, SapurV1A.0783s0030, SapurV1A.1670s0040, SapurV1A.2385s0030, SapurV1A.3968s0030, SapurV1A.0416s0100, SapurV1A.0072s0700, SapurV1A.0055s0170, SapurV1A.0303s0130, SapurV1A.1276s0030, SapurV1A.0114s0580,
SapurV1A.0100s0110, SapurV1A.0365s0100, SapurV1A.0243s0330, SapurV1A.1047s0030, SapurV1A.0014s0940, SapurV1A.0012s0610, SapurV1A.2556s0030, SapurV1A.0451s0180, SapurV1A.0006s1540, SapurV1A.0918s0170, SapurV1A.0133s0040, SapurV1A.0693s0180, SapurV1A.0021s0180, SapurV1A.0126s0190, SapurV1A.0014s0250, SapurV1A.1386s0010, SapurV1A.0317s0240, SapurV1A.0204s0010, SapurV1A.0344s0090, SapurV1A.0923s0150, SapurV1A.0295s0210, SapurV1A.0006s0890, SapurV1A.0013s1050, SapurV1A.0369s0440, SapurV1A.2100s0020,
SapurV1A.0006s0700, SapurV1A.0024s0850, SapurV1A.0081s0120, SapurV1A.0579s0040, SapurV1A.1917s0010, SapurV1A.1107s0130, SapurV1A.0154s0110, SapurV1A.0299s0130, SapurV1A.5414s0010, SapurV1A.1461s0050, SapurV1A.2197s0020, SapurV1A.0490s0070, SapurV1A.1285s0100, SapurV1A.0450s0220, SapurV1A.0041s0460, SapurV1A.0072s0160, SapurV1A.0159s0030, SapurV1A.3094s0030, SapurV1A.0841s0020, SapurV1A.0289s0080, SapurV1A.1302s0070, SapurV1A.0408s0130, SapurV1A.0888s0100, SapurV1A.1315s0010, SapurV1A.2968s0020,
SapurV1A.0003s0770, SapurV1A.1200s0050, SapurV1A.3640s0010, SapurV1A.1754s0010, SapurV1A.2773s0010, SapurV1A.1449s0020, SapurV1A.0025s0460, SapurV1A.0248s0330, SapurV1A.0996s0010, SapurV1A.0348s0080, SapurV1A.0296s0130, SapurV1A.0176s0040, SapurV1A.1642s0030, SapurV1A.1068s0070, SapurV1A.0006s0810, SapurV1A.0308s0180, SapurV1A.0208s0230, SapurV1A.0603s0110, SapurV1A.0617s0010, SapurV1A.0685s0030, SapurV1A.0957s0100, SapurV1A.1917s0020, SapurV1A.0072s0240, SapurV1A.0332s0270, SapurV1A.0498s0230,
SapurV1A.1106s0040, SapurV1A.0418s0260, SapurV1A.0615s0130, SapurV1A.0921s0090, SapurV1A.0001s1830, SapurV1A.0063s0460, SapurV1A.0023s0130, SapurV1A.0389s0030, SapurV1A.0038s0110, SapurV1A.1347s0030, SapurV1A.0222s0170, SapurV1A.0063s0120, SapurV1A.0465s0090, SapurV1A.5364s0010, SapurV1A.0021s0460, SapurV1A.2309s0010, SapurV1A.0052s0530, SapurV1A.0752s0110, SapurV1A.1349s0040, SapurV1A.0202s0120, SapurV1A.0312s0060, SapurV1A.0595s0030, SapurV1A.0241s0120, SapurV1A.1334s0080, SapurV1A.0289s0170,
SapurV1A.0061s0720, SapurV1A.0130s0050, SapurV1A.0277s0180, SapurV1A.0825s0060, SapurV1A.1603s0080, SapurV1A.1303s0030, SapurV1A.0222s0290, SapurV1A.6233s0010, SapurV1A.0054s0420, SapurV1A.0167s0220, SapurV1A.0443s0030, SapurV1A.2897s0010, SapurV1A.0173s0140, SapurV1A.0130s0200, SapurV1A.0086s0640, SapurV1A.0011s0050, SapurV1A.0071s0280, SapurV1A.0086s0670, SapurV1A.0060s0700, SapurV1A.0749s0110, SapurV1A.0158s0140, SapurV1A.0041s0300, SapurV1A.1588s0030, SapurV1A.2511s0010, SapurV1A.0027s0690,
SapurV1A.0090s0210, SapurV1A.0656s0020, SapurV1A.0050s0520, SapurV1A.4879s0010, SapurV1A.0661s0050, SapurV1A.0802s0150, SapurV1A.0710s0060, SapurV1A.0321s0370, SapurV1A.0221s0040, SapurV1A.1086s0110, SapurV1A.0359s0140, SapurV1A.0007s1030, SapurV1A.1220s0030, SapurV1A.0017s0640, SapurV1A.0023s0200, SapurV1A.1819s0050, SapurV1A.0139s0380, SapurV1A.0417s0290, SapurV1A.1119s0010, SapurV1A.0283s0100, SapurV1A.2308s0010, SapurV1A.0243s0240, SapurV1A.0172s0110, SapurV1A.1159s0090, SapurV1A.1144s0120,
SapurV1A.1842s0020, SapurV1A.1455s0020, SapurV1A.0023s0680, SapurV1A.0131s0280, SapurV1A.0120s0270, SapurV1A.0241s0130, SapurV1A.0507s0130, SapurV1A.0901s0080, SapurV1A.0948s0070, SapurV1A.0869s0050, SapurV1A.0532s0080, SapurV1A.0018s0420, SapurV1A.0003s0200, SapurV1A.0023s0090, SapurV1A.1098s0020, SapurV1A.0098s0010, SapurV1A.1280s0010, SapurV1A.2374s0030, SapurV1A.0301s0120, SapurV1A.5725s0010, SapurV1A.0587s0120, SapurV1A.0099s0140, SapurV1A.0570s0160, SapurV1A.0523s0020, SapurV1A.0658s0050,
SapurV1A.0580s0080, SapurV1A.0334s0100, SapurV1A.0845s0020, SapurV1A.0038s0340, SapurV1A.2294s0020, SapurV1A.1631s0020, SapurV1A.0185s0110, SapurV1A.0007s0300, SapurV1A.0685s0040, SapurV1A.0676s0010, SapurV1A.0263s0180, SapurV1A.1237s0080, SapurV1A.0103s0240, SapurV1A.0094s0210, SapurV1A.0018s0650, SapurV1A.0836s0110, SapurV1A.1385s0010, SapurV1A.1409s0090, SapurV1A.4690s0010, SapurV1A.0111s0120, SapurV1A.0001s1180

Regulon: SapurV1A.0123s0030 targets
